MapMan bin: Amino acid metabolism > biosynthesis > aspartate family > aspartate-derived amino acids > methionine
Species: Eucalyptus grandis
Database: MapMan bin assignment (PLAZA 5.0)
Identifier: 4.1.2.2.6
Parent bin: Amino acid metabolism > biosynthesis > aspartate family > aspartate-derived amino acids
Child terms with annotated genes: Amino acid metabolism > biosynthesis > aspartate family > aspartate-derived amino acids > methionine > transsulfuration pathway (2); Amino acid metabolism > biosynthesis > aspartate family > aspartate-derived amino acids > methionine > L-homocysteine S-methyltransferase activities (14); Amino acid metabolism > biosynthesis > aspartate family > aspartate-derived amino acids > methionine > S-methylmethionine cycle (4); Amino acid metabolism > biosynthesis > aspartate family > aspartate-derived amino acids > methionine > salvage pathway (15)

Amino acid metabolism > biosynthesis > aspartate family > aspartate-derived amino acids > methionine > transsulfuration pathway (2):
LOC104419372 LOC104444253

Amino acid metabolism > biosynthesis > aspartate family > aspartate-derived amino acids > methionine > L-homocysteine S-methyltransferase activities (14):
Eucgr.K01517 Eucgr.L01249 Eucgr.L01250 Eucgr.L01251 LOC104421390 LOC104421392 LOC104425285 LOC104425286 LOC104425289 LOC104425290 LOC104427393 LOC104430327 LOC104430705 LOC104443139

Amino acid metabolism > biosynthesis > aspartate family > aspartate-derived amino acids > methionine > S-methylmethionine cycle (4):
- LOC104452450 (methionine S-methyltransferase)
- LOC104453798 (homocysteine S-methyltransferase 1)
- Eucgr.G00060
- LOC104414768 (homocysteine S-methyltransferase 3)

Amino acid metabolism > biosynthesis > aspartate family > aspartate-derived amino acids > methionine > salvage pathway (15):
- Eucgr.B01892
- Eucgr.L00979
- Eucgr.L03396
- LOC104414755 (1,2-dihydroxy-3-keto-5-methylthiopentene dioxygenase 2)
- LOC104418690 (methylthioribose kinase)
- LOC104420490 (methylthioribose kinase)
- LOC104423691 (1,2-dihydroxy-3-keto-5-methylthiopentene dioxygenase 2)
- LOC104423761 (1,2-dihydroxy-3-keto-5-methylthiopentene dioxygenase 2)
- LOC104423771 (1,2-dihydroxy-3-keto-5-methylthiopentene dioxygenase 1)
- LOC104436403 (methylthioribose-1-phosphate isomerase)
- LOC104448463 (probable bifunctional methylthioribulose-1-phosphate dehydratase/enolase-phosphatase E1)
- LOC104450122 (probable bifunctional methylthioribulose-1-phosphate dehydratase/enolase-phosphatase E1)
- LOC104453395 (5'-methylthioadenosine nucleosidase)
- LOC104453397 (5'-methylthioadenosine nucleosidase)
- LOC104455508 (5'-methylthioadenosine/S-adenosylhomocysteine nucleosidase)
